Organism: Photobacterium malacitanum. Proteins placed by automatic annotation (unreviewed entries).

Sub-pathway: D-glyceraldehyde 3-phosphate and glycerone phosphate from D-glucose
Step 2 of 4: glucose-6-phosphate isomerase (EC 5.3.1.9). Genes: pgi (PMAL9190_03247, A0A1Y6MQ25)
  alpha-D-glucose 6-phosphate = beta-D-fructose 6-phosphate [RHEA:11816]
Step 3 of 4: 6-phosphofructokinase (EC 2.7.1.11). Genes: pfkA (PMAL9190_02749, A0A1Y6MKJ5)
  beta-D-fructose 6-phosphate + ATP = beta-D-fructose 1,6-bisphosphate + ADP + H(+) [RHEA:16109]
Step 4 of 4: fructose-bisphosphate aldolase (EC 4.1.2.13). Genes: fbaA (PMAL9190_02505, A0A1Y6MN81)
  beta-D-fructose 1,6-bisphosphate = D-glyceraldehyde 3-phosphate + dihydroxyacetone phosphate [RHEA:14729]

Sub-pathway: D-glyceraldehyde 3-phosphate from glycerone phosphate
Step 1 of 1: triose-phosphate isomerase (EC 5.3.1.1). Genes: tpiA (PMAL9190_02748, A0A1Y6MMC6)
  D-glyceraldehyde 3-phosphate = dihydroxyacetone phosphate [RHEA:18585]

Sub-pathway: pyruvate from D-glyceraldehyde 3-phosphate
Step 2 of 5: phosphoglycerate kinase (EC 2.7.2.3). Genes: pgk (PMAL9190_02506, A0A1Y6MJQ0)
  (2R)-3-phosphoglycerate + ATP = (2R)-3-phospho-glyceroyl phosphate + ADP [RHEA:14801]
Step 3 of 5: phosphoglycerate mutase (2,3-diphosphoglycerate-dependent) (EC 5.4.2.11); phosphoglycerate mutase (2,3-diphosphoglycerate-independent) (EC 5.4.2.12). Genes: gpmA (PMAL9190_00358, A0A1Y6M6C4), gpmI (PMAL9190_02758, A0A1Y6MME6)
  (2R)-2-phosphoglycerate = (2R)-3-phosphoglycerate [RHEA:15901]
Step 4 of 5: phosphopyruvate hydratase (EC 4.2.1.11). Genes: eno (PMAL9190_02468, A0A1Y6MJA5)
  (2R)-2-phosphoglycerate = phosphoenolpyruvate + H2O [RHEA:10164]
Step 5 of 5: pyruvate kinase (EC 2.7.1.40). Genes: pykA (PMAL9190_00623, A0A1Y6M7S5), pykF (PMAL9190_03092, A0A1Y6MNZ4)
  pyruvate + ATP = phosphoenolpyruvate + ADP + H(+) [RHEA:18157]

Not placed at a step:
Other members. Genes: fda (PMAL9190_00365, A0A1Y6M8P1)

Pathway: glycolysis (carbohydrate degradation) in Photobacterium malacitanum.
